Organism: Kluyveromyces dobzhanskii CBS 2104. Proteins placed by automatic annotation (unreviewed entries).

Member: tetrahydrofolate synthase (EC 6.3.2.17). Genes: KLDO_g4066 (A0A0A8LCD8)
  (6S)-5,6,7,8-tetrahydrofolyl-(gamma-L-Glu)(n) + L-glutamate + ATP = (6S)-5,6,7,8-tetrahydrofolyl-(gamma-L-Glu)(n+1) + ADP + phosphate + H(+) [RHEA:10580]
Member: dihydrofolate synthase (EC 6.3.2.12). Genes: KLDO_g4142 (A0A0A8LCL2)
  7,8-dihydropteroate + L-glutamate + ATP = 7,8-dihydrofolate + ADP + phosphate + H(+) [RHEA:23584]

Pathway: tetrahydrofolylpolyglutamate biosynthesis (cofactor biosynthesis) in Kluyveromyces dobzhanskii CBS 2104.
